Organism: Mus musculus (translated from human by orthology)
Evidence: text mining, prediction, high-throughput screens or automatic expansion of pathway diagrams; not curated as such by hand

Text-mined or predicted regulation:
Transcription factors without a cited paper, each regulates transcription of [this gene product]: Ctcf [ENCODE-proximal, PAZAR, DoRothEA confidence D]; Egr1, Hnf4a, Znf263 [PAZAR, DoRothEA confidence D]; Rad21 [ENCODE-proximal]; Rfx1 [ARACNe-GTEx, ReMap, DoRothEA confidence C]

Target: Ly6g5c
Identifier: Q8K1T5
Protein name: Lymphocyte antigen 6 complex locus protein G5c